Canonical and non-canonical Notch signaling
Rattus norvegicus pathway, WikiPathways WP3845
This pathway was inferred from Homo sapiens pathway WP3845.gpml (WP3845_r141035) with a 100.0% conversion rate.
Classified as: signaling pathway; Notch signaling pathway

This pathway is based on figure 1 of "Alteration of Notch signaling in skeletal development and disease" (see bibliography). In the NOTCH signaling pathway, mammals have 11 ligands (JAG, DLL, DLK, etc.) and 4 NOTCH receptors (NOTCH1,2,3,4). The pathway is activated by the interaction between a ligand in a ligand expressing cell and a NOTCH receptor in an adjacent, receptor expressing cell.  At this point, proteases (ADAM10 and PSEN1/2) cleave the intracellular domain (NICD) of the NOTCH protein from the extracellular domain (NECD). In the canonical pathway, NICD travels into the nucleus where it forms a transcription complex with other proteins (RBPJ and MAML1,2,3). This transcriptional complex regulates the transcription of downstream canonical target genes, such as HES1 and HEY1. In the non-canonical pathway, otherwise known as RBPJ-independent NOTCH signaling, NOTCH can activate through R-Ras to promote cell adhesion. Alternatively, NOTCH may interact with IKKa in the NF-kB pathway, or LEF1 in the Wnt pathway.While the role that the canonical NOTCH pathway plays in skeletal biology is well understood, our understanding of the role of the non-canonical pathway remains primitive.

Interactions (the order is not curated; it follows the arrows of the diagram):
1. [Cell Adhesion] -- NOTCH non-canonical targets
2. Ligands (Dll4, Jag2, Jag1, Dll3, Dlk1, Dlk2, AABR07029847.1 (Mfap1al1), Dll1, Mfap2, Cntn6, Dner) binds (Notch3, Notch1, Notch2, Notch4 (Gpsm3))
3. (Notch3, Notch1, Notch2, Notch4 (Gpsm3)) modifies NICD (promoted by (Psen2, Psen1), Adam10)
4. NICD leads to NICD (Maml2:RBPJ (Rbpjl2):Maml1:Maml3 complex)
5. NICD leads to NICD (Chuk)
6. NICD leads to NICD (Lef1)
7. NICD leads to NICD (Rras)
8. NICD (Maml2:RBPJ (Rbpjl2):Maml1:Maml3 complex) leads to Canonical target genes (Hes1, Hey1)
9. NICD (Chuk) leads to [NF-kB Pathway]
10. [NF-kB Pathway] -- NOTCH non-canonical targets
11. NICD (Lef1) leads to [Unknown] [nucleus]
12. [Unknown] [nucleus] -- NOTCH non-canonical targets

Genes and proteins (27): Maml2, Dll4, Jag2, Jag1, Dll3, Dlk1, Rbpjl2, Hes1, Lef1, Dlk2, Rras, Mfap1al1, Dll1, Psen2, Mfap2, Chuk, Cntn6, Maml1, Hey1, Dner, Maml3, Psen1, Adam10, Notch3, Notch1, Notch2, Gpsm3

Linked pathways: NF-kB Pathway; Unknown; Cell Adhesion
Diagram labels: Signal receiving cell; Signal sending cell; Nucleus; Cytoplasm
Notes on components:
- [Unknown]: Identifier Not Found
- [Cell Adhesion]: Identifier Not Found
References:
- Tao J et al. (2010) Alteration of Notch signaling in skeletal development and disease. Ann N Y Acad Sci. PMID 20392245